Glutathione metabolism - Treponema paraluiscuniculi Cuniculi A
KEGG pathway tpl00480
Organism: Treponema paraluiscuniculi Cuniculi A (Prokaryotes > Bacteria > Spirochaetota > Treponema)
Derived from the reference map by orthology, which does not show that the pathway is active here.
Class: Metabolism > Metabolism of other amino acids

Reactions:
  NADP+ => NADPH. 6-Phospho-D-gluconate + NADP+ <=> D-Ribulose 5-phosphate + CO2 + NADPH + H+ (R01528, EC 1.1.1.44). Catalysed by 6-phosphogluconate dehydrogenase: gnd (TPCCA_0331).
  NADP+ => NADPH. beta-D-Glucose 6-phosphate + NADP+ <=> D-Glucono-1,5-lactone 6-phosphate + NADPH + H+ (R02736, EC 1.1.1.363, 1.1.1.49). Catalysed by glucose-6-phosphate 1-dehydrogenase: zwf (TPCCA_0478).
